Organism: Rhodopirellula maiorica SM1. Proteins placed by automatic annotation (unreviewed entries).

Member: ribonucleoside-diphosphate reductase (EC 1.17.4.1). Genes: RMSM_06358 (M5RB61), RMSM_06356 (M5RCD1)
  a 2'-deoxyribonucleoside 5'-diphosphate + [thioredoxin]-disulfide + H2O = a ribonucleoside 5'-diphosphate + [thioredoxin]-dithiol [RHEA:23252]

Pathway: DNA replication (genetic information processing) in Rhodopirellula maiorica SM1.
